A KEGG organism pathway
Organism: Leuconostoc pseudomesenteroides (Prokaryotes > Bacteria > Bacilli > Leuconostoc)
Projected from a reference pathway through KEGG orthologs, so not all of it need apply to this organism.

## Reactions
- Acetyl-CoA => Acetoacetyl-CoA. 2 Acetyl-CoA <=> CoA + Acetoacetyl-CoA (R00238, EC 2.3.1.9). Catalysed by acetyl-CoA C-acetyltransferase: FGL85_03845.
- 2-Phosphoglycolate => Glycolate. 2-Phosphoglycolate + H2O <=> Glycolate + Orthophosphate (R01334, EC 3.1.3.18). Catalysed by phosphoglycolate phosphatase: FGL85_02795.
- Glycine => L-Serine. 5,10-Methylenetetrahydrofolate + Glycine + H2O <=> Tetrahydrofolate + L-Serine (R00945, EC 2.1.2.1). Catalysed by glycine hydroxymethyltransferase: FGL85_06840.
- Hydroxypyruvate => D-Glycerate. D-Glycerate + NAD+ <=> Hydroxypyruvate + NADH + H+ (R01388, EC 1.1.1.29). Catalysed by glycerate dehydrogenase: FGL85_07645.
- Glycine => Ammonia. Glycine + Tetrahydrofolate + NAD+ <=> 5,10-Methylenetetrahydrofolate + Ammonia + CO2 + NADH + H+ (R01221, EC 1.4.1.27). Catalysed by dihydrolipoyl dehydrogenase: lpdA (FGL85_08975).
- Glycolate <=> Glyoxylate. Glycolate + NAD+ <=> Glyoxylate + NADH + H+ (R00717, EC 1.1.1.29). Catalysed by glycerate dehydrogenase: FGL85_07645.
- L-Glutamate => L-Glutamine. ATP + L-Glutamate + Ammonia <=> ADP + Orthophosphate + L-Glutamine (R00253, EC 6.3.1.2). Catalysed by glutamine synthetase: glnA (FGL85_06195).

This pathway is Glyoxylate and dicarboxylate metabolism - Leuconostoc pseudomesenteroides.
KEGG pathway lpse00630
Class: Metabolism > Carbohydrate metabolism
